Reactions with no subsystem in Ruegeria mobilis F1926
Subsystem of EMBL GEMs Ruegeria mobilis F1926, a genome-scale metabolic model of Ruegeria mobilis F1926. It holds 18 reactions and 11 genes.

- Nicotinamide adenine dinucleotide + 1-Propanol <-> H+ + Nicotinamide adenine dinucleotide - reduced + Propanal in the cytosol. Alcohol dehydrogenase (propanol) (EC 1.1.1.202), encoded by K529_RS13640.
- Arsenate + Reduced thioredoxin -> Arsenite + H2O + Oxidized thioredoxin in the cytosol. Arsenate reductase (thioredoxin) (EC 1.20.4.4), encoded by K529_RS10925.
- (S)-3-Hydroxydodecanoyl-CoA <-> H2O + Trans Dodec 2 enoyl CoA in the cytosol. 3 hydroxyacyl CoA dehydratase  3 hydroxydodecanoyl CoA, encoded by K529_RS12770.
- Glutaredoxin (oxidized) + 2 Reduced glutathione -> Glutaredoxin (reduced) + Oxidized glutathione in the cytosol. Glutaredoxin reductase (EC 1.8.4.2), encoded by grxC.
- 2 Reduced glutathione + S-Sulfo-L-cysteine <-> L-Cysteine + Oxidized glutathione + H+ + Sulfite in the cytosol. SCYSSL, no gene assigned.
- L-Cysteine + O-Succinyl-L-homoserine -> H+ + Succinate + L Cystathionine in the cytosol. O succinylhomoserine lyase  L cysteine, no gene assigned.
- H2O + L Cystathionine -> 2-Oxobutanoate + L-Cysteine + Ammonium in the cytosol. Cystathionine g lyase, encoded by WP_005615614.1.
- 0.000215957 10-Formyltetrahydrofolate + 0.497466 L-Alanine + 0.000215957 S-Adenosyl-L-methionine + 0.286451 L-Arginine + 0.233442 L-Asparagine + 0.233442 L-Aspartate + 52.4155 ATP + 0.00504062 Calcium + 0.00504062 Chloride + 0.000557809 Coenzyme A + 9.68419e-05 Co2+ + 0.129292 CTP + 0.000686609 Cu2+ + 0.0886878 L-Cysteine + 0.0253397 DATP + 0.0261638 DCTP + 0.0261638 DGTP + 0.0253397 DTTP + 0.000215957 Flavin adenine dinucleotide oxidized + 0.00650293 Fe2+ + 0.00756142 Fe3+ + 0.254849 L-Glutamine + 0.254849 L-Glutamate + 0.59329 Glycine + 0.208303 GTP + 47.0666 H2O + 0.0917461 L-Histidine + 0.281354 L-Isoleucine + 0.189029 Potassium + 0.436303 L-Leucine + 0.332324 L-Lysine + 0.148832 L-Methionine + 0.00840103 Magnesium + 0.000215957 5,10-Methylenetetrahydrofolate + 0.000669178 Mn2+ + 9.68419e-05 Menaquinol 8 + 0.00177318 Nicotinamide adenine dinucleotide + 0.000432883 Nicotinamide adenine dinucleotide phosphate + 0.179414 L-Phenylalanine + 0.214074 L-Proline + 0.000215957 Pyridoxal 5'-phosphate + 0.000215957 Riboflavin + 0.208977 L-Serine + 0.004201 Sulfate + 0.000215957 5,6,7,8-Tetrahydrofolate + 0.000215957 Thiamine diphosphate + 0.245675 L-Threonine + 0.0550478 L-Tryptophan + 0.133541 L-Tyrosine + 0.0968419 Undecaprenyl-diphospho-N-acetylmuramoyl-(N-acetylglucosamine)-L-ala-D-glu-meso-2,6-diaminopimeloyl-D-ala-D-ala + 0.139553 UTP + 0.409798 L-Valine + 0.000330231 Zinc -> 52.2462 ADP + 52.2462 H+ + 52.242 Phosphate + 0.749462 Diphosphate in the cytosol. Biomass reaction, no gene assigned.
- H2O + L Cystathionine -> L-Homocysteine + Ammonium + Pyruvate in the cytosol. Cystathionine b lyase, encoded by WP_005615614.1.
- Acetoacetyl-CoA + H+ + Nicotinamide adenine dinucleotide - reduced <-> Nicotinamide adenine dinucleotide + S 3 Hydroxybutyryl CoA in the cytosol. 3 hydroxyacyl CoA dehydrogenase  acetoacetyl CoA, encoded by K529_RS00775.
- S 3 Hydroxybutyryl CoA <-> Crotonoyl-CoA + H2O in the cytosol. 3 hydroxyacyl CoA dehydratase  3 hydroxybutanoyl CoA, encoded by K529_RS12770.
- 2-Hydroxyhepta-2-4-dienedioate <-> 2-Oxohept-3-ene-1,7-dioate in the cytosol. 2-hydroxyhepta-2,4-diene-1,7-dioate isomerase, no gene assigned.
- 5-Formamido-1-(5-phospho-D-ribosyl)imidazole-4-carboxamide -> H2O + IMP in the cytosol. IMP cyclohydrolase (EC 3.5.4.10), encoded by purH.
- 3-Oxohexanoyl-CoA + Coenzyme A -> Acetyl-CoA + Butanoyl-CoA in the cytosol. 3-ketoacyl-CoA thiolase (EC 2.3.1.9), encoded by K529_RS00390.
- Acetoacetyl-CoA + Acetyl-CoA + H2O -> Coenzyme A + H+ + Hydroxymethylglutaryl CoA in the cytosol. Hydroxymethylglutaryl CoA synthase (ir) (EC 2.3.3.10), no gene assigned.
- 3-Phospho-D-glyceroyl phosphate + ADP <-> 3-Phospho-D-glycerate + ATP in the cytosol. Phosphoglycerate kinase, encoded by K529_RS07975.
- 3-Phospho-D-glycerate <-> D-Glycerate 2-phosphate in the cytosol. Phosphoglycerate mutase (EC 5.4.2.12), encoded by K529_RS09185.
- D-Fructose -> D-Glucose in the cytosol. Xylose isomerase (EC 5.3.1.5), encoded by xylA.